L-valine biosynthesis in Polymorphobacter multimanifer

Class: Amino-acid biosynthesis. Proteins placed by automatic annotation (unreviewed entries).

Sub-pathway: L-valine from pyruvate
Step 1 of 4: acetolactate synthase (EC 2.2.1.6). Genes: FHS79_001219 (A0A841L320), FHS79_001220 (A0A841LDK3)
  2 pyruvate + H(+) = (2S)-2-acetolactate + CO2 [RHEA:25249]
Step 2 of 4: ketol-acid reductoisomerase (NADP(+)) (EC 1.1.1.86); ketol-acid reductoisomerase [NAD(P)(+)] (EC 1.1.1.383). Genes: ilvC (FHS79_001221, A0A841L2L5)
  (2R)-2,3-dihydroxy-3-methylbutanoate + NADP(+) = (2S)-2-acetolactate + NADPH + H(+) [RHEA:22068]
  (2R,3R)-2,3-dihydroxy-3-methylpentanoate + NADP(+) = (S)-2-ethyl-2-hydroxy-3-oxobutanoate + NADPH + H(+) [RHEA:13493]
Step 3 of 4: dihydroxy-acid dehydratase (EC 4.2.1.9). Genes: ilvD (FHS79_000163, A0A841LA33)
  (2R,3R)-2,3-dihydroxy-3-methylpentanoate = (S)-3-methyl-2-oxopentanoate + H2O [RHEA:27694]
  (2R)-2,3-dihydroxy-3-methylbutanoate = 3-methyl-2-oxobutanoate + H2O [RHEA:24809]
Step 4 of 4: branched-chain-amino-acid transaminase (EC 2.6.1.42). Genes: ilvE (FHS79_000841, A0A841L6U8)
  L-isoleucine + 2-oxoglutarate = (S)-3-methyl-2-oxopentanoate + L-glutamate [RHEA:24801]
  L-valine + 2-oxoglutarate = 3-methyl-2-oxobutanoate + L-glutamate [RHEA:24813]
  L-leucine + 2-oxoglutarate = 4-methyl-2-oxopentanoate + L-glutamate [RHEA:18321]
